Guanine degradation in Otus sunia

Class: Purine metabolism. Proteins placed by automatic annotation (unreviewed entries).

Sub-pathway: xanthine from guanine
Step 1 of 1: guanine deaminase (EC 3.5.4.3). Genes: ENSOSUG00000005354.1 (A0A8C8AN26)
  guanine + H2O + H(+) = xanthine + NH4(+) [RHEA:14665]
